Methylglyoxal Metabolism in Salinibacillus kushneri CGMCC 1 3566
Subsystem of EMBL GEMs Salinibacillus kushneri CGMCC 1 3566, a genome-scale metabolic model of Salinibacillus kushneri CGMCC 1 3566. It holds 5 reactions and 8 genes.
The model file names no subsystems; reactions are grouped by the subsystem or pathway that their identifiers have in BiGG, VMH, KEGG or MetaCyc, so a group may be only a fragment of its pathway.

1. Methylglyoxal synthase (MGSA), EC 4.2.3.3
   Dihydroxyacetone phosphate → Methylglyoxal + Phosphate  (cytosol)
   Genes: WP_093135876.1 or WP_093136765.1 (can also be spontaneous)

2. Aldose reductase (methylglyoxal) (ALR2), EC 1.1.1.-
   H+ + Methylglyoxal + Nicotinamide adenine dinucleotide phosphate - reduced → Acetol + Nicotinamide adenine dinucleotide phosphate  (cytosol)
   Genes: WP_093131009.1 or WP_093132767.1

3. D-Lactaldehyde:NAD+ 1-oxidoreductase (LALDO2x), EC 1.1.1.79
   H+ + Methylglyoxal + Nicotinamide adenine dinucleotide - reduced → D-Lactaldehyde + Nicotinamide adenine dinucleotide  (cytosol)
   Genes: WP_093131568.1

4. Lactoylglutathione lyase (LGTHL), EC 4.4.1.5
   Reduced glutathione + Methylglyoxal → (R)-S-Lactoylglutathione  (cytosol)
   Genes: WP_093132492.1

5. Hydroxyacylglutathione hydrolase (GLYOX), EC 3.1.2.6
   H2O + (R)-S-Lactoylglutathione → Reduced glutathione + H+ + D-Lactate  (cytosol)
   Genes: WP_093131034.1 or WP_093135009.1